# Ribosome - Crocuta crocuta (spotted hyena)
KEGG pathway ccru03010
Organism: Crocuta crocuta (spotted hyena) (Eukaryotes > Animals > Mammals > Carnivora)
Projected from a reference pathway through KEGG orthologs, so not all of it need apply to this organism.
Only part of this genome's gene assignments is listed here.
Class: Genetic Information Processing > Translation

Genes
* MRPL10 (144242052): large subunit ribosomal protein L10 [K02864]
* RPL10A (144224084): large subunit ribosomal protein L10Ae [K02865]
* RPL10 (144216412): large subunit ribosomal protein L10e [K02866]
* RPL10L (144229230): large subunit ribosomal protein L10e [K02866]
* 144233934: large subunit ribosomal protein L10e [K02866]
* MRPL11 (144237725): large subunit ribosomal protein L11 [K02867]
* RPL11 (144241162): large subunit ribosomal protein L11e [K02868]
* RPL12 (144234897): large subunit ribosomal protein L12e [K02870]
* RPL13 (144223402): large subunit ribosomal protein L13e [K02873]
* MRPL14 (144232155): large subunit ribosomal protein L14 [K02874]
* RPL14 (144223535): large subunit ribosomal protein L14e [K02875]
* MRPL15 (144232241): large subunit ribosomal protein L15 [K02876]
* RPL15 (144228804): large subunit ribosomal protein L15e [K02877]
* MRPL16 (144218900): large subunit ribosomal protein L16 [K02878]
* MRPL18 (144224238): large subunit ribosomal protein L18 [K02881]
* RPL18A (144242364): large subunit ribosomal protein L18Ae [K02882]
* RPL18 (144217475): large subunit ribosomal protein L18e [K02883]
* RPL19 (144244120): large subunit ribosomal protein L19e [K02885]
* MRPL20 (144231509): large subunit ribosomal protein L20 [K02887]
* MRPL21 (144233578): large subunit ribosomal protein L21 [K02888]
* RPL21 (144216084): large subunit ribosomal protein L21e [K02889]
* 144231849: large subunit ribosomal protein L21e [K02889]
* 144223715: large subunit ribosomal protein L22e [K02891]
* RPL22L1 (144231236): large subunit ribosomal protein L22e [K02891]
* RPL22 (144231418): large subunit ribosomal protein L22e [K02891]
* MRPL23 (144222826): large subunit ribosomal protein L23 [K02892]
* RPL23A (144219826): large subunit ribosomal protein L23Ae [K02893]
* 144221709: large subunit ribosomal protein L23e [K02894]
* RPL23 (144244011): large subunit ribosomal protein L23e [K02894]
* MRPL24 (144231665): large subunit ribosomal protein L24 [K02895]
* RSL24D1 (144218458): large subunit ribosomal protein L24e [K02896]
* RPL24 (144240523): large subunit ribosomal protein L24e [K02896]
* RPL26 (144217249): large subunit ribosomal protein L26e [K02898]
* RPL26L1 (144225987): large subunit ribosomal protein L26e [K02898]
* RPL27A (144235595): large subunit ribosomal protein L27Ae [K02900]
* RPL27 (144244068): large subunit ribosomal protein L27e [K02901]
* MRPL28 (144230478): large subunit ribosomal protein L28 [K02902]
* RPL28 (144225692): large subunit ribosomal protein L28e [K02903]
* MRPL3 (144221771): large subunit ribosomal protein L3 [K02906]
* MRPL30 (144219220): large subunit ribosomal protein L30 [K02907]
* MRPL33 (144239860): large subunit ribosomal protein L33 [K02913]
* RPL34 (144243412): large subunit ribosomal protein L34e [K02915]
* RPL35 (144234876): large subunit ribosomal protein L35e [K02918]
* MRPL36 (144219412): large subunit ribosomal protein L36 [K02919]
* 144216286: large ribosomal subunit protein eL37-like [K02922]
* 144218909: LOW QUALITY PROTEIN: large ribosomal subunit protein eL37-like [K02922]
* 144234411: large ribosomal subunit protein eL37-like [K02922]
* RPL3 (144226508): large subunit ribosomal protein L3e [K02925]
* RPL3L (144230450): large subunit ribosomal protein L3e [K02925]
* RPL4 (144217261): large subunit ribosomal protein L4e [K02930]
* RPL7A (144240322): large subunit ribosomal protein L7Ae [K02936]
* RPL8 (144226690): large subunit ribosomal protein L8e [K02938]
* MRPL9 (144238730): large subunit ribosomal protein L9 [K02939]
* RPL9 (144227318): large subunit ribosomal protein L9e [K02940]
* 144244244: large subunit ribosomal protein L9e [K02940]
* RPLP0 (144233186): large subunit ribosomal protein LP0 [K02941]
* RPLP1 (144216951): large subunit ribosomal protein LP1 [K02942]
* 144243838: large subunit ribosomal protein LP1 [K02942]
* RPLP2 (144239334): large subunit ribosomal protein LP2 [K02943]
* RPS11 (144217719): small subunit ribosomal protein S11e [K02949]
* MRPS12 (144239586): small subunit ribosomal protein S12 [K02950]
* RPS12 (144241511): small subunit ribosomal protein S12e [K02951]
* MRPS14 (144230825): small subunit ribosomal protein S14 [K02954]
* 144235456: small ribosomal subunit protein uS11 [K02955]
* 144225150: small subunit ribosomal protein S15Ae [K02957]
* RPS15A (144239218): small subunit ribosomal protein S15Ae [K02957]
* RPS15 (144228758): small subunit ribosomal protein S15e [K02958]
* 144229218: small subunit ribosomal protein S15e [K02958]
* RPS16 (144239740): small subunit ribosomal protein S16e [K02960]
* MRPS17 (144242897): small subunit ribosomal protein S17 [K02961]
* RPS17 (144240130): small subunit ribosomal protein S17e [K02962]
* MRPS18A (144232161): small subunit ribosomal protein S18 [K02963]
* MRPS18C (144240447): small subunit ribosomal protein S18 [K02963]
* RPS18 (144223982): small subunit ribosomal protein S18e [K02964]
* RPS19 (144234846): small subunit ribosomal protein S19e [K02966]
* MRPS2 (144240320): small subunit ribosomal protein S2 [K02967]
* 144221178: small subunit ribosomal protein S20e [K02969]
* RPS20 (144226745): small subunit ribosomal protein S20e [K02969]
* MRPS21 (144238709): small subunit ribosomal protein S21 [K02970]
* RPS24 (144216939): small subunit ribosomal protein S24e [K02974]
* 144219598: small subunit ribosomal protein S24e [K02974]
* RPS27A (144238565): ubiquitin-small subunit ribosomal protein S27Ae [K02977]
* 144243145: ubiquitin-small subunit ribosomal protein S27Ae [K02977]
* RPS27L (144217892): small subunit ribosomal protein S27e [K02978]
* RPS28 (144216342): small subunit ribosomal protein S28e [K02979]
* RPS29 (144229228): small subunit ribosomal protein S29e [K02980]
* RPS2 (144230449): small subunit ribosomal protein S2e [K02981]
* MRPS5 (144239419): small subunit ribosomal protein S5 [K02988]
* MRPS6 (144232629): small subunit ribosomal protein S6 [K02990]
* RPS6 (144232279): small subunit ribosomal protein S6e [K02991]
* 144236707: small subunit ribosomal protein S6e [K02991]
* MRPS7 (144223611): small subunit ribosomal protein S7 [K02992]
* RPS7 (144220676): small subunit ribosomal protein S7e [K02993]
* RPS8 (144221555): small subunit ribosomal protein S8e [K02995]
* MRPS9 (144219293): small subunit ribosomal protein S9 [K02996]
* RPS9 (144225790): small subunit ribosomal protein S9e [K02997]
* RPSA (144239812): small subunit ribosomal protein SAe [K02998]
* RACK1 (144226866): guanine nucleotide-binding protein subunit beta-2-like 1 protein [K14753]
* MRPS23 (144230565): small subunit ribosomal protein S23 [K17402]
* MRPS25 (144221167): small subunit ribosomal protein S25 [K17404]
* MRPS26 (144233854): small subunit ribosomal protein S26 [K17405]
* DAP3 (144231658): small subunit ribosomal protein S29 [K17408]
* MRPS30 (144222407): small subunit ribosomal protein S30 [K17409]
* MRPS31 (144222066): small subunit ribosomal protein S31 [K17410]
* MRPS33 (144245716): small subunit ribosomal protein S33 [K17411]
* MRPS35 (144240255): small subunit ribosomal protein S35 [K17413]
* MRPL37 (144244412): large subunit ribosomal protein L37 [K17418]
* MRPL38 (144223884): large subunit ribosomal protein L38 [K17419]
* MRPL41 (144237840): large subunit ribosomal protein L41 [K17422]
* 144233991: large subunit ribosomal protein L42 [K17423]
* MRPL42 (144238432): large subunit ribosomal protein L42 [K17423]
* MRPL43 (144218467): large subunit ribosomal protein L43 [K17424]
* MRPL44 (144218719): large subunit ribosomal protein L44 [K17425; EC 3.1.26.-]
* MRPL46 (144240129): large subunit ribosomal protein L46 [K17427]
* MRPL49 (144227956): large subunit ribosomal protein L49 [K17430]
* MRPL50 (144221749): large subunit ribosomal protein L50 [K17431]
* MRPL54 (144217690): large subunit ribosomal protein L54 [K17435]
* MRPL55 (144224775): large subunit ribosomal protein L55 [K17436]
